A KEGG organism pathway
Organism: Acinetobacter soli (Prokaryotes > Bacteria > other Gammaproteobacteria > Acinetobacter)
Derived from the reference map by orthology, which does not show that the pathway is active here.

## Reaction sequence 1
(1) Oxaloacetate => Phosphoenolpyruvate. GTP + Oxaloacetate <=> GDP + Phosphoenolpyruvate + CO2 (R00431, EC 4.1.1.32). Catalysed by phosphoenolpyruvate carboxykinase (GTP): BEN76_00810. Alternatively: ITP + Oxaloacetate <=> IDP + Phosphoenolpyruvate + CO2 (R00726, EC 4.1.1.32). Catalysed by phosphoenolpyruvate carboxykinase (GTP): BEN76_00810.
(2) Phosphoenolpyruvate <=> 2-Phospho-D-glycerate. 2-Phospho-D-glycerate <=> Phosphoenolpyruvate + H2O (R00658, EC 4.2.1.11). Catalysed by enolase 1/2/3: BEN76_05910.
(3) 2-Phospho-D-glycerate <=> 3-Phospho-D-glycerate (R01518, EC 5.4.2.12). Catalysed by 2,3-bisphosphoglycerate-independent phosphoglycerate mutase: BEN76_14445.
(4) 3-Phospho-D-glycerate <=> 3-Phospho-D-glyceroyl phosphate. ATP + 3-Phospho-D-glycerate <=> ADP + 3-Phospho-D-glyceroyl phosphate (R01512, EC 2.7.2.3). Catalysed by phosphoglycerate kinase: BEN76_05705.
(5) 3-Phospho-D-glyceroyl phosphate <=> D-Glyceraldehyde 3-phosphate. D-Glyceraldehyde 3-phosphate + Orthophosphate + NAD+ <=> 3-Phospho-D-glyceroyl phosphate + NADH + H+ (R01061, EC 1.2.1.12). Catalysed by glyceraldehyde 3-phosphate dehydrogenase (phosphorylating): BEN76_01700, BEN76_07510.
(6) D-Glyceraldehyde 3-phosphate <=> Glycerone phosphate (R01015, EC 5.3.1.1). Catalysed by triosephosphate isomerase (TIM): BEN76_14890.
(7) Glycerone phosphate + D-Glyceraldehyde 3-phosphate <=> D-Fructose 1,6-bisphosphate. D-Fructose 1,6-bisphosphate <=> Glycerone phosphate + D-Glyceraldehyde 3-phosphate (R01068, EC 4.1.2.13). Catalysed by fructose-bisphosphate aldolase, class II: BEN76_05685.
(8) D-Fructose 1,6-bisphosphate => D-Fructose 6-phosphate. D-Fructose 1,6-bisphosphate + H2O <=> D-Fructose 6-phosphate + Orthophosphate (R00762, EC 3.1.3.11). Catalysed by fructose-1,6-bisphosphatase I: BEN76_01420.

## Reaction sequence 2
(1) Pyruvate + Thiamin diphosphate => 2-(alpha-Hydroxyethyl)thiamine diphosphate. Pyruvate + Thiamin diphosphate <=> 2-(alpha-Hydroxyethyl)thiamine diphosphate + CO2 (R00014, EC 1.2.4.1). Catalysed by pyruvate dehydrogenase E1 component: BEN76_12305.
(2) 2-(alpha-Hydroxyethyl)thiamine diphosphate + Enzyme N6-(lipoyl)lysine <=> [Dihydrolipoyllysine-residue acetyltransferase] S-acetyldihydrolipoyllysine + Thiamin diphosphate (R03270, EC 1.2.4.1). Catalysed by pyruvate dehydrogenase E1 component: BEN76_12305.
(3) [Dihydrolipoyllysine-residue acetyltransferase] S-acetyldihydrolipoyllysine <=> Acetyl-CoA + Enzyme N6-(dihydrolipoyl)lysine. Acetyl-CoA + Enzyme N6-(dihydrolipoyl)lysine <=> CoA + [Dihydrolipoyllysine-residue acetyltransferase] S-acetyldihydrolipoyllysine (R02569, EC 2.3.1.12). Catalysed by pyruvate dehydrogenase E2 component (dihydrolipoyllysine-residue acetyltransferase): BEN76_06225, BEN76_12300.
* Alternative to steps 1-3: Pyruvate => Acetyl-CoA. Pyruvate + CoA + NAD+ <=> Acetyl-CoA + CO2 + NADH + H+ (R00209, EC 1.2.1.104). Catalysed by pyruvate dehydrogenase E1 component: BEN76_12305; dihydrolipoyl dehydrogenase: BEN76_06220, BEN76_00665, BEN76_10815; pyruvate dehydrogenase E2 component (dihydrolipoyllysine-residue acetyltransferase): BEN76_06225, BEN76_12300.
(4) Enzyme N6-(dihydrolipoyl)lysine <=> Enzyme N6-(lipoyl)lysine. Enzyme N6-(dihydrolipoyl)lysine + NAD+ <=> Enzyme N6-(lipoyl)lysine + NADH + H+ (R07618, EC 1.8.1.4). Catalysed by dihydrolipoyl dehydrogenase: BEN76_06220, BEN76_00665, BEN76_10815.

## Further reactions
* alpha-D-Glucose 6-phosphate <=> D-Fructose 6-phosphate (R13199, EC 5.3.1.9). Catalysed by glucose-6-phosphate isomerase: BEN76_13665.
* alpha-D-Glucose <=> beta-D-Glucose (R01602, EC 5.1.3.3). Catalysed by aldose 1-epimerase: BEN76_08480.
* alpha-D-Glucose 6-phosphate <=> beta-D-Glucose 6-phosphate (R02739, EC 5.1.3.15, 5.3.1.9). Catalysed by glucose-6-phosphate 1-epimerase: BEN76_13980; glucose-6-phosphate isomerase: BEN76_13665.
* alpha-D-Glucose 6-phosphate <=> beta-D-Fructose 6-phosphate (R02740, EC 5.3.1.9). Catalysed by glucose-6-phosphate isomerase: BEN76_13665.
* D-Glyceraldehyde 3-phosphate => 3-Phospho-D-glycerate. D-Glyceraldehyde 3-phosphate + NADP+ + H2O <=> 3-Phospho-D-glycerate + NADPH + H+ (R01058, EC 1.2.1.9). Catalysed by glyceraldehyde-3-phosphate dehydrogenase (NADP+): BEN76_15665.
* Pyruvate <=> Phosphoenolpyruvate. ATP + Pyruvate + H2O <=> AMP + Phosphoenolpyruvate + Orthophosphate (R00199, EC 2.7.9.2). Catalysed by pyruvate, water dikinase: BEN76_02515.
* Acetate => Acetyl-CoA. ATP + Acetate + CoA <=> AMP + Diphosphate + Acetyl-CoA (R00235, EC 6.2.1.1). Catalysed by acetyl-CoA synthetase: BEN76_02560, BEN76_05330, BEN76_12225.
* Acetaldehyde <=> Acetate. Acetaldehyde + NAD+ + H2O <=> Acetate + NADH + H+ (R00710, EC 1.2.1.3). Catalysed by aldehyde dehydrogenase (NAD+): BEN76_08970.
* Acetaldehyde <=> Acetate. Acetaldehyde + NADP+ + H2O <=> Acetate + NADPH + H+ (R00711, EC 1.2.1.-). Catalysed by aldehyde dehydrogenase: BEN76_05995.
* Ethanol <=> Acetaldehyde. Ethanol + NADP+ <=> Acetaldehyde + NADPH + H+ (R00746, EC 1.1.1.2). Catalysed by alcohol/geraniol dehydrogenase (NADP+): BEN76_12920.
* Ethanol <=> Acetaldehyde. Ethanol + NAD+ <=> Acetaldehyde + NADH + H+ (R00754, EC 1.1.1.1). Catalysed by alcohol dehydrogenase: BEN76_00420, BEN76_05755; S-(hydroxymethyl)glutathione dehydrogenase / alcohol dehydrogenase: BEN76_05460; alcohol dehydrogenase: BEN76_05980.
* D-Glucose 1-phosphate <=> alpha-D-Glucose 6-phosphate (R00959, EC 5.4.2.2). Catalysed by phosphomannomutase / phosphoglucomutase: BEN76_09110.

This pathway is Glycolysis / Gluconeogenesis - Acinetobacter soli.
KEGG pathway asol00010
Class: Metabolism > Carbohydrate metabolism

Glycolysis is the process of converting glucose into pyruvate and generating small amounts of ATP (energy) and NADH (reducing power). It is a central pathway that produces important precursor metabolites: six-carbon compounds of glucose-6P and fructose-6P and three-carbon compounds of glycerone-P, glyceraldehyde-3P, glycerate-3P, phosphoenolpyruvate, and pyruvate. Acetyl-CoA, another important precursor metabolite, is produced by oxidative decarboxylation of pyruvate. When the enzyme genes of this pathway are examined in completely sequenced genomes, the reaction steps of three-carbon compounds from glycerone-P to pyruvate form a conserved core module, which is found in almost all organisms and which sometimes contains operon structures in bacterial genomes. Gluconeogenesis is a synthesis pathway of glucose from noncarbohydrate precursors. It is essentially a reversal of glycolysis with minor variations of alternative paths.

## Modules complete in this genome
* Gluconeogenesis, oxaloacetate => fructose-6P (M00003)
* Pyruvate oxidation, pyruvate => acetyl-CoA (M00307)
